A KEGG organism pathway
Organism: Immundisolibacter cernigliae (Prokaryotes > Bacteria > other Gammaproteobacteria > Immundisolibacter)
Projected from a reference pathway through KEGG orthologs, so not all of it need apply to this organism.

Reaction sequence 1:
1) L-Leucine <=> 4-Methyl-2-oxopentanoate. L-Leucine + 2-Oxoglutarate <=> 4-Methyl-2-oxopentanoate + L-Glutamate (R01090, EC 2.6.1.42). Catalysed by branched-chain amino acid aminotransferase: PG2T_13355.
2) 4-Methyl-2-oxopentanoate + Enzyme N6-(lipoyl)lysine => [Dihydrolipoyllysine-residue (2-methylpropanoyl)transferase] S-(3-methylbutanoyl)dihydrolipoyllysine. 4-Methyl-2-oxopentanoate + Thiamin diphosphate <=> 3-Methyl-1-hydroxybutyl-ThPP + CO2 (R07601, EC 1.2.4.4). Catalysed by 2-oxoisovalerate dehydrogenase E1 component subunit alpha: PG2T_13770; 2-oxoisovalerate dehydrogenase E1 component subunit beta: PG2T_13775. Then: 3-Methyl-1-hydroxybutyl-ThPP + Enzyme N6-(lipoyl)lysine <=> [Dihydrolipoyllysine-residue (2-methylpropanoyl)transferase] S-(3-methylbutanoyl)dihydrolipoyllysine + Thiamin diphosphate (R07602, EC 1.2.4.4). Catalysed by 2-oxoisovalerate dehydrogenase E1 component subunit alpha: PG2T_13770; 2-oxoisovalerate dehydrogenase E1 component subunit beta: PG2T_13775.
3) [Dihydrolipoyllysine-residue (2-methylpropanoyl)transferase] S-(3-methylbutanoyl)dihydrolipoyllysine => 3-Methylbutanoyl-CoA + Enzyme N6-(dihydrolipoyl)lysine. 3-Methylbutanoyl-CoA + Enzyme N6-(dihydrolipoyl)lysine <=> CoA + [Dihydrolipoyllysine-residue (2-methylpropanoyl)transferase] S-(3-methylbutanoyl)dihydrolipoyllysine (R04097, EC 2.3.1.168). Catalysed by 2-oxoisovalerate dehydrogenase E2 component (dihydrolipoyl transacylase): PG2T_13780.
4) Enzyme N6-(dihydrolipoyl)lysine => Enzyme N6-(lipoyl)lysine. Enzyme N6-(dihydrolipoyl)lysine + NAD+ <=> Enzyme N6-(lipoyl)lysine + NADH + H+ (R07618, EC 1.8.1.4). Catalysed by dihydrolipoyl dehydrogenase: PG2T_11975, PG2T_12515.
5) From the product of step 3: 3-Methylbutanoyl-CoA => 3-Methylcrotonyl-CoA. 3-Methylbutanoyl-CoA + FAD <=> 3-Methylcrotonyl-CoA + FADH2 (R04095, EC 1.3.8.4, 1.3.8.7). Catalysed by acyl-CoA dehydrogenase: PG2T_02670, PG2T_03710, PG2T_09165, PG2T_12575; isovaleryl-CoA dehydrogenase: PG2T_12285.
6) 3-Methylcrotonyl-CoA => 3-Methylglutaconyl-CoA. ATP + 3-Methylcrotonyl-CoA + HCO3- <=> ADP + Orthophosphate + 3-Methylglutaconyl-CoA (R04138, EC 6.4.1.4). Catalysed by 3-methylcrotonyl-CoA carboxylase alpha subunit: PG2T_12260; 3-methylcrotonyl-CoA carboxylase beta subunit: PG2T_12270.
7) 3-Methylglutaconyl-CoA <=> (S)-3-Hydroxy-3-methylglutaryl-CoA. (S)-3-Hydroxy-3-methylglutaryl-CoA <=> 3-Methylglutaconyl-CoA + H2O (R02085, EC 4.2.1.18). Catalysed by methylglutaconyl-CoA hydratase: PG2T_12265.
8) (S)-3-Hydroxy-3-methylglutaryl-CoA => Acetoacetate. (S)-3-Hydroxy-3-methylglutaryl-CoA <=> Acetyl-CoA + Acetoacetate (R01360, EC 4.1.3.4). Catalysed by hydroxymethylglutaryl-CoA lyase: PG2T_12255.

Reaction sequence 2:
1) Propanoyl-CoA => (S)-Methylmalonyl-CoA. ATP + Propanoyl-CoA + HCO3- <=> ADP + Orthophosphate + (S)-Methylmalonyl-CoA (R01859, EC 6.4.1.3). Catalysed by propionyl-CoA carboxylase beta subunit: PG2T_15215.
2) (S)-Methylmalonyl-CoA <=> (R)-Methylmalonyl-CoA. (R)-Methylmalonyl-CoA <=> (S)-Methylmalonyl-CoA (R02765, EC 5.1.99.1). Catalysed by methylmalonyl-CoA/ethylmalonyl-CoA epimerase: PG2T_15225.
3) (R)-Methylmalonyl-CoA <=> Succinyl-CoA (R00833, EC 5.4.99.2). Catalysed by methylmalonyl-CoA mutase: PG2T_13765.

Further reactions:
3-Methyl-2-oxobutanoic acid + Thiamin diphosphate => 2-Methyl-1-hydroxypropyl-ThPP. 3-Methyl-2-oxobutanoic acid + Thiamin diphosphate <=> 2-Methyl-1-hydroxypropyl-ThPP + CO2 (R07599, EC 1.2.4.4). Catalysed by 2-oxoisovalerate dehydrogenase E1 component subunit alpha: PG2T_13770; 2-oxoisovalerate dehydrogenase E1 component subunit beta: PG2T_13775.
2-Methyl-1-hydroxypropyl-ThPP + Enzyme N6-(lipoyl)lysine <=> [Dihydrolipoyllysine-residue (2-methylpropanoyl)transferase] S-(2-methylpropanoyl)dihydrolipoyllysine + Thiamin diphosphate (R07600, EC 1.2.4.4). Catalysed by 2-oxoisovalerate dehydrogenase E1 component subunit alpha: PG2T_13770; 2-oxoisovalerate dehydrogenase E1 component subunit beta: PG2T_13775.
(S)-3-Methyl-2-oxopentanoic acid + Thiamin diphosphate => 2-Methyl-1-hydroxybutyl-ThPP. (S)-3-Methyl-2-oxopentanoic acid + Thiamin diphosphate <=> 2-Methyl-1-hydroxybutyl-ThPP + CO2 (R07603, EC 1.2.4.4). Catalysed by 2-oxoisovalerate dehydrogenase E1 component subunit alpha: PG2T_13770; 2-oxoisovalerate dehydrogenase E1 component subunit beta: PG2T_13775.
Enzyme N6-(lipoyl)lysine + 2-Methyl-1-hydroxybutyl-ThPP => [Dihydrolipoyllysine-residue (2-methylpropanoyl)transferase] S-(2-methylbutanoyl)dihydrolipoyllysine + Thiamin diphosphate. 2-Methyl-1-hydroxybutyl-ThPP + Enzyme N6-(lipoyl)lysine <=> [Dihydrolipoyllysine-residue (2-methylpropanoyl)transferase] S-(2-methylbutanoyl)dihydrolipoyllysine + Thiamin diphosphate (R07604, EC 1.2.4.4). Catalysed by 2-oxoisovalerate dehydrogenase E1 component subunit alpha: PG2T_13770; 2-oxoisovalerate dehydrogenase E1 component subunit beta: PG2T_13775.
[Dihydrolipoyllysine-residue (2-methylpropanoyl)transferase] S-(2-methylbutanoyl)dihydrolipoyllysine => (S)-2-Methylbutanoyl-CoA + Enzyme N6-(dihydrolipoyl)lysine. (S)-2-Methylbutanoyl-CoA + Enzyme N6-(dihydrolipoyl)lysine <=> CoA + [Dihydrolipoyllysine-residue (2-methylpropanoyl)transferase] S-(2-methylbutanoyl)dihydrolipoyllysine (R03174, EC 2.3.1.168). Catalysed by 2-oxoisovalerate dehydrogenase E2 component (dihydrolipoyl transacylase): PG2T_13780.
(S)-2-Methylbutanoyl-CoA => 2-Methylbut-2-enoyl-CoA. (S)-2-Methylbutanoyl-CoA + Acceptor <=> 2-Methylbut-2-enoyl-CoA + Reduced acceptor (R03172, EC 1.3.8.7). Catalysed by acyl-CoA dehydrogenase: PG2T_02670, PG2T_03710, PG2T_09165, PG2T_12575.
2-Methylbut-2-enoyl-CoA => (2S,3S)-3-Hydroxy-2-methylbutanoyl-CoA. (2S,3S)-3-Hydroxy-2-methylbutanoyl-CoA <=> 2-Methylbut-2-enoyl-CoA + H2O (R04204, EC 4.2.1.17). Catalysed by 3-hydroxyacyl-CoA dehydrogenase / enoyl-CoA hydratase / 3-hydroxybutyryl-CoA epimerase: PG2T_14090.
(2S,3S)-3-Hydroxy-2-methylbutanoyl-CoA <=> 2-Methylacetoacetyl-CoA. (2S,3S)-3-Hydroxy-2-methylbutanoyl-CoA + NAD+ <=> 2-Methylacetoacetyl-CoA + NADH + H+ (R04203, EC 1.1.1.35). Catalysed by 3-hydroxyacyl-CoA dehydrogenase / enoyl-CoA hydratase / 3-hydroxybutyryl-CoA epimerase: PG2T_14090.
Acetyl-CoA <=> Acetoacetyl-CoA. 2 Acetyl-CoA <=> CoA + Acetoacetyl-CoA (R00238, EC 2.3.1.9). Catalysed by acetyl-CoA C-acetyltransferase: PG2T_12280, PG2T_14085.
[Dihydrolipoyllysine-residue (2-methylpropanoyl)transferase] S-(2-methylpropanoyl)dihydrolipoyllysine => 2-Methylpropanoyl-CoA + Enzyme N6-(dihydrolipoyl)lysine. 2-Methylpropanoyl-CoA + Enzyme N6-(dihydrolipoyl)lysine <=> CoA + [Dihydrolipoyllysine-residue (2-methylpropanoyl)transferase] S-(2-methylpropanoyl)dihydrolipoyllysine (R02662, EC 2.3.1.168). Catalysed by 2-oxoisovalerate dehydrogenase E2 component (dihydrolipoyl transacylase): PG2T_13780.
2-Methylpropanoyl-CoA => 2-Methylprop-2-enoyl-CoA. 2-Methylpropanoyl-CoA + Acceptor <=> 2-Methylprop-2-enoyl-CoA + Reduced acceptor (R02661, EC 1.3.8.7). Catalysed by acyl-CoA dehydrogenase: PG2T_02670, PG2T_03710, PG2T_09165, PG2T_12575.
2-Methylprop-2-enoyl-CoA => (S)-3-Hydroxyisobutyryl-CoA. 2-Methylprop-2-enoyl-CoA + H2O <=> (S)-3-Hydroxyisobutyryl-CoA (R04224, EC 4.2.1.17). Catalysed by 3-hydroxyacyl-CoA dehydrogenase / enoyl-CoA hydratase / 3-hydroxybutyryl-CoA epimerase: PG2T_14090.
(S)-3-Hydroxyisobutyrate <=> (S)-Methylmalonate semialdehyde. (S)-3-Hydroxyisobutyrate + NAD+ <=> (S)-Methylmalonate semialdehyde + NADH + H+ (R05066, EC 1.1.1.31). Catalysed by 3-hydroxyisobutyrate dehydrogenase: PG2T_05755, PG2T_12550, PG2T_13155.
(S)-Methylmalonate semialdehyde => Methylmalonate. (S)-Methylmalonate semialdehyde + NAD+ + H2O <=> Methylmalonate + NADH + H+ (R03869, EC 1.2.1.3). Catalysed by aldehyde dehydrogenase (NAD+): PG2T_01975, PG2T_12605.
3-Methylcrotonyl-CoA <=> 3-Hydroxyisovaleryl-CoA. 3-Hydroxyisovaleryl-CoA <=> 3-Methylcrotonyl-CoA + H2O (R04137, EC 4.2.1.17). Catalysed by 3-hydroxyacyl-CoA dehydrogenase / enoyl-CoA hydratase / 3-hydroxybutyryl-CoA epimerase: PG2T_14090.
Acetoacetate => Acetoacetyl-CoA. ATP + Acetoacetate + CoA <=> AMP + Diphosphate + Acetoacetyl-CoA (R01357, EC 6.2.1.16). Catalysed by acetoacetyl-CoA synthetase: PG2T_01180.
L-Valine <=> 3-Methyl-2-oxobutanoic acid. L-Valine + 2-Oxoglutarate <=> 3-Methyl-2-oxobutanoic acid + L-Glutamate (R01214, EC 2.6.1.42). Catalysed by branched-chain amino acid aminotransferase: PG2T_13355.
L-Isoleucine <=> (S)-3-Methyl-2-oxopentanoic acid. L-Isoleucine + 2-Oxoglutarate <=> (S)-3-Methyl-2-oxopentanoic acid + L-Glutamate (R02199, EC 2.6.1.42). Catalysed by branched-chain amino acid aminotransferase: PG2T_13355.

The pathway described above: Valine, leucine and isoleucine degradation - Immundisolibacter cernigliae
KEGG pathway gbi00280
Class: Metabolism > Amino acid metabolism

Modules complete in this genome:
Leucine degradation, leucine => acetoacetate + acetyl-CoA (M00036)
